Hydrogen sulfide biosynthesis in Kouleothrix aurantiaca

Class: Sulfur metabolism. Proteins placed by automatic annotation (unreviewed entries).

Sub-pathway: sulfite from sulfate
Step 2 of 3: adenylyl-sulfate kinase (EC 2.7.1.25). Genes: SE17_32720 (A0A0N8PRB0)
  adenosine 5'-phosphosulfate + ATP = 3'-phosphoadenylyl sulfate + ADP + H(+) [RHEA:24152]
